EMBL GEMs Moraxella oblonga NBRC 102422: Glutamate metabolism
Organism: Moraxella oblonga NBRC 102422
4 reactions and 3 genes.
The model file names no subsystems; reactions are grouped by the subsystem or pathway that their identifiers have in BiGG, VMH, KEGG or MetaCyc, so a group may be only a fragment of its pathway.

1. Glutamine synthetase (GLNS), EC 6.3.1.2
   ATP + L-Glutamate + Ammonium → ADP + L-Glutamine + H+ + Phosphate  (cytosol)
   Genes: WP_066800176.1

2. Glutaminase (GLUN), EC 6.3.5.5
   L-Glutamine + H2O → L-Glutamate + Ammonium  (cytosol)
   Genes: WP_066804295.1

3. Glutamate dehydrogenase  NAD (GLUDxi), EC 1.4.1.4
   L-Glutamate + H2O + NAD+ → 2-Oxoglutarate + H+ + NADH + Ammonium  (cytosol)
   Genes: WP_066804561.1

4. Glutamate dehydrogenase (NADP) (GLUDy), EC 1.4.1.4
   L-Glutamate + H2O + NADP+ ⇌ 2-Oxoglutarate + H+ + NADPH + Ammonium  (cytosol)
   Genes: WP_066804561.1

Genes: WP_066800176.1, WP_066804561.1, WP_066804295.1